Pathway: Homologous recombination - Celeribacter marinus
KEGG pathway cmar03440
Organism: Celeribacter marinus (Prokaryotes > Bacteria > Alphaproteobacteria > Celeribacter)
Projected from a reference pathway through KEGG orthologs, so not all of it need apply to this organism.
Class: Genetic Information Processing > Replication and repair

Genes
  IMCC12053_907: single-stranded-DNA-specific exonuclease RecJ [K07462; EC 3.1.-.-]
  IMCC12053_520: single-stranded DNA-binding protein [K03111]
  IMCC12053_1693: DNA recombination and repair protein RecF [K03629]
  IMCC12053_1519: DNA recombination and repair protein RecO [K03584]
  IMCC12053_1273: recombination protein RecR [K06187]
  IMCC12053_643: RecA protein [K03553]
  IMCC12053_1181: DNA polymerase I [K02335; EC 2.7.7.7]
  IMCC12053_2719: holliday junction DNA helicase RuvA [K03550]
  IMCC12053_2718: holliday junction DNA helicase RuvB [K03551; EC 5.6.2.4]
  IMCC12053_2720: crossover junction endodeoxyribonuclease RuvC [K01159; EC 3.1.21.10]
  IMCC12053_495: ATP-dependent DNA helicase RecG [K03655; EC 5.6.2.4]
  IMCC12053_2960: DNA polymerase III alpha subunit [K02337; EC 2.7.7.7]
  IMCC12053_1694: DNA polymerase III beta subunit [K02338; EC 2.7.7.7]
  IMCC12053_1271: DNA polymerase III subunit gamma and tau [K02343; EC 2.7.7.7]
  IMCC12053_1902: DNA polymerase II [K02340; EC 2.7.7.7]
  IMCC12053_2344: DNA polymerase III delta prime subunit [K02341; EC 2.7.7.7]
  IMCC12053_1768: DNA polymerase III epsilon subunit [K02342; EC 2.7.7.7]
  IMCC12053_2814: DNA polymerase III epsilon subunit [K02342; EC 2.7.7.7]
  IMCC12053_315: DNA polymerase III chi subunit [K02339; EC 2.7.7.7]
  IMCC12053_2726: helicase PriA essential for oriC/DnaA-independent DNA replication [K04066; EC 5.6.2.4]
